RNA processing > RNA modification > tRNA maturation > tRNA acetylation > tRNA cytidine acetyltransferase adaptor protein
Lotus japonicus, MapMan bin assignment (MapMan store resource 543)

Identifier: 16.2.4.11.2
Parent bin: RNA processing > RNA modification > tRNA maturation > tRNA acetylation

Genes assigned to this bin (1):
- lotjagi2g1v0443500
